L-threonine biosynthesis in Helicobacter anseris

Class: Amino-acid biosynthesis. Proteins placed by automatic annotation (unreviewed entries).

Sub-pathway: L-threonine from L-aspartate
Step 1 of 5: aspartate kinase (EC 2.7.2.4). Genes: CQA57_05160 (A0A3D8J6Z9)
  L-aspartate + ATP = 4-phospho-L-aspartate + ADP [RHEA:23776]
Step 2 of 5: aspartate-semialdehyde dehydrogenase (EC 1.2.1.11). Genes: asd (CQA57_02015, A0A3D8JA35)
  L-aspartate 4-semialdehyde + phosphate + NADP(+) = 4-phospho-L-aspartate + NADPH + H(+) [RHEA:24284]
Step 3 of 5: homoserine dehydrogenase (EC 1.1.1.3). Genes: CQA57_03620 (A0A3D8JA38)
  L-homoserine + NADP(+) = L-aspartate 4-semialdehyde + NADPH + H(+) [RHEA:15761]
Step 4 of 5: homoserine kinase (EC 2.7.1.39). Genes: thrB (CQA57_00710, A0A3D8JCM5)
  L-homoserine + ATP = O-phospho-L-homoserine + ADP + H(+) [RHEA:13985]
Step 5 of 5: threonine synthase (EC 4.2.3.1). Genes: CQA57_00355 (A0A3D8JAM5)
  O-phospho-L-homoserine + H2O = L-threonine + phosphate [RHEA:10840]
